# RNA degradation - Haloarcula marismortui ATCC 33800
KEGG pathway hsin03018
Organism: Haloarcula marismortui ATCC 33800 (Prokaryotes > Archaea > Methanobacteriota > Haloarcula)
Projected from a reference pathway through KEGG orthologs, so not all of it need apply to this organism.
Class: Genetic Information Processing > Folding, sorting and degradation

Genes:
  eno (KDQ40_09370): phosphopyruvate hydratase [K01689; EC 4.2.1.11]
  KDQ40_00540: VacB/RNase II family 3'-5' exoribonuclease [K12573; EC 3.1.13.1]
  KDQ40_09320: ribonuclease J [K12574; EC 3.1.-.-]
  KDQ40_17850: RNase J family beta-CASP ribonuclease [K12574; EC 3.1.-.-]
  dnaK (KDQ40_10630): molecular chaperone DnaK [K04043]
  ppk1 (KDQ40_17535): polyphosphate kinase 1 [K00937; EC 2.7.4.1]
  ppk1 (KDQ40_19795): polyphosphate kinase 1 [K00937; EC 2.7.4.1]
